UDP-alpha-D-glucuronate biosynthesis in Limnochorda pilosa

Class: Nucleotide-sugar biosynthesis. Proteins placed by automatic annotation (unreviewed entries).

Sub-pathway: UDP-alpha-D-glucuronate from UDP-alpha-D-glucose
Step 1 of 1: UDP-glucose 6-dehydrogenase (EC 1.1.1.22). Genes: LIP_2000 (A0A0K2SL44)
  UDP-alpha-D-glucose + 2 NAD(+) + H2O = UDP-alpha-D-glucuronate + 2 NADH + 3 H(+) [RHEA:23596]
